Organism: Pseudonocardia bannensis. Proteins placed by automatic annotation (unreviewed entries).

Other members. Genes: HF519_22350 (A0A848DPF2)

Pathway: phytoene biosynthesis (carotenoid biosynthesis) in Pseudonocardia bannensis.
